Organism: Naematelia encephala. Proteins placed by automatic annotation (unreviewed entries).

Member: gluconokinase (EC 2.7.1.12). Genes: BCR39DRAFT_548375 (A0A1Y2AN59)
  D-gluconate + ATP = 6-phospho-D-gluconate + ADP + H(+) [RHEA:19433]

Pathway: D-gluconate degradation (carbohydrate acid metabolism) in Naematelia encephala.
